# Pentose and glucuronate interconversions - Malassezia japonica
KEGG pathway mjp00040
Organism: Malassezia japonica (Eukaryotes > Fungi > Basidiomycetes > Malasseziomycetes)
Derived from the reference map by orthology, which does not show that the pathway is active here.
Only part of this genome's gene assignments is listed here.
Class: Metabolism > Carbohydrate metabolism

Reactions
* UDP-glucose <=> UDP-glucuronate. UDP-glucose + H2O + 2 NAD+ <=> UDP-glucuronate + 2 NADH + 2 H+ (R00286, EC 1.1.1.22). Catalysed by UDPglucose 6-dehydrogenase: MJAP1_004179 (85227830).
* L-Glyceraldehyde => Glycerol. L-Glyceraldehyde + NADPH + H+ <=> Glycerol + NADP+ (R10563, EC 1.1.1.372). Catalysed by L-glyceraldehyde reductase: MJAP1_001907 (85225556), MJAP1_001908 (85225557).
